Organism: Rattus norvegicus (translated from human by orthology)
Evidence: text mining, prediction, high-throughput screens or automatic expansion of pathway diagrams; not curated as such by hand

Text-mined or predicted regulation:
1. Transcription factors without a cited paper, each regulates transcription of [this gene product]: A0A8I5ZMQ8, Egr1, Esr1, Fos, Foxa1, Gata2, Gata3, Hnf4a, Mitf, Tal1, Tfap2c [PAZAR, DoRothEA confidence D]; A6IHU9 [PAZAR, ReMap, DoRothEA confidence B]; Fosl1, Fosl2, Mef2a, Nfic, Nr3c1, Otx2, Runx2, Tcf12, Tead4, Twist1 [ReMap, DoRothEA confidence D]

Target: Dclk2
Identifier: Q5MPA9
Protein name: Serine/threonine-protein kinase DCLK2